Organism: Salinibacillus kushneri. Proteins placed by automatic annotation (unreviewed entries).

Member: galactokinase (EC 2.7.1.6). Genes: galK (SAMN05421676_101300, A0A1H9YVW7)
  alpha-D-galactose + ATP = alpha-D-galactose 1-phosphate + ADP + H(+) [RHEA:13553]
Member: UDP-glucose--hexose-1-phosphate uridylyltransferase (EC 2.7.7.12). Genes: galT (SAMN05421676_101298, A0A1H9YUF7)
  alpha-D-galactose 1-phosphate + UDP-alpha-D-glucose = alpha-D-glucose 1-phosphate + UDP-alpha-D-galactose [RHEA:13989]
Member: UDP-glucose 4-epimerase (EC 5.1.3.2). Genes: SAMN05421676_101299 (A0A1H9YUJ1)
  UDP-alpha-D-glucose = UDP-alpha-D-galactose [RHEA:22168]

Pathway: galactose metabolism (carbohydrate metabolism) in Salinibacillus kushneri.
